One subsystem of KBase model GCF_000953535.1, a genome-scale metabolic model of Fermentimonas caenicola: 10 reactions.
The model file names no subsystems; reactions are grouped by the subsystem or pathway that their identifiers have in BiGG, VMH, KEGG or MetaCyc, so a group may be only a fragment of its pathway.

1. LPS heptose kinase I (LPS core synthesis)
   ATP + heptosyl-heptosyl-kdo2-lipidA -> ADP + 4 H+ + phospho-heptosyl-heptosyl-kdo2-lipidA  (cytosol)

2. heptosyltransferase III (LPS core synthesis)
   ADP-L-glycero-D-manno-heptose + phospho-heptosyl-heptosyl-kdo2-lipidA -> ADP + heptosyl-phospho-heptosyl-heptosyl-kdo2-lipidA  (cytosol)

3. LPS heptose kinase II (LPS core synthesis)
   ATP + heptosyl-phospho-heptosyl-heptosyl-kdo2-lipidA -> ADP + H+ + phospho-heptosyl-phospho-heptosyl-heptosyl-kdo2-lipidA  (cytosol)

4. 3-deoxy-D-manno-octulosonic acid transferase III (LPS core biosynthesis)
   CMP-KDO + phospho-heptosyl-phospho-heptosyl-heptosyl-kdo2-lipidA -> CMP + H+ + kdo-phospho-heptosyl-phospho-heptosyl-heptosyl-kdo2-lipidA  (cytosol)

5. rhamnosyltransferase I (LPS core biosynthesis)
   4 H+ + dTDP-rhamnose + kdo-phospho-heptosyl-phospho-heptosyl-heptosyl-kdo2-lipidA -> dTDP + inner core oligosaccharide lipid A  (cytosol)

6. glucosyltransferase I (LPS core synthesis)
   UDP-glucose + inner core oligosaccharide lipid A -> UDP + 4 H+ + glucosyl-inner core oligosaccharide lipid A  (cytosol)

7. galactosyltransferase I (LPS core synthesis)
   UDP-glucose + glucosyl-inner core oligosaccharide lipid A -> UDP + galactosyl-glucosyl-inner core oligosaccharide lipid A  (cytosol)

8. glucosyltransferase II (LPS core synthesis)
   UDP-glucose + galactosyl-glucosyl-inner core oligosaccharide lipid A -> UDP + glucosyl-galactosyl-glucosyl-inner core oligosaccharide lipid A  (cytosol)

9. glucosyltransferase III (LPS core synthesis)
   UDP-glucose + glucosyl-galactosyl-glucosyl-inner core oligosaccharide lipid A -> UDP + glucosyl-glucosyl-galactosyl-glucosyl-inner core oligosaccharide lipid A  (cytosol)

10. heptosyltransferase IV (LPS core synthesis)
   ADP-L-glycero-D-manno-heptose + glucosyl-glucosyl-galactosyl-glucosyl-inner core oligosaccharide lipid A -> ADP + core oligosaccharide lipid A  (cytosol)

Subsystem: Lipopolysaccharide Biosynthesis / Recycling